One subsystem of KBase model GCF_001185205.1, a genome-scale metabolic model of Devosia sp. H5989: 28 reactions and 135 genes.
The model file names no subsystems; reactions are grouped by the subsystem or pathway that their identifiers have in BiGG, VMH, KEGG or MetaCyc, so a group may be only a fragment of its pathway.

1. D-xylose transport via ABC system
   H2O [cytosol] + ATP [cytosol] + Xylose [extracellular space] => ADP [cytosol] + Phosphate [cytosol] + H+ [cytosol] + Xylose [cytosol]
   Genes: XM25_RS06205 and XM25_RS09750 and XM25_RS09745 and XM25_RS11590 and XM25_RS09740 and XM25_RS08525 and XM25_RS08530

2. Cob(1)alamin transport via ABC system, EC 3.6.3.33
   H2O [cytosol] + ATP [cytosol] + Cbl [extracellular space] => ADP [cytosol] + Phosphate [cytosol] + H+ [cytosol] + Cbl [cytosol]
   Genes: XM25_RS01155 and XM25_RS07440

3. ATP phosphohydrolase (glycerol-3-phosphate-importing), EC 3.6.3.20, 7.6.2.j
   H2O [cytosol] + ATP [cytosol] + Glycerol-3-phosphate [extracellular space] => ADP [cytosol] + Phosphate [cytosol] + H+ [cytosol] + Glycerol-3-phosphate [cytosol]
   Genes: (XM25_RS04470 and XM25_RS07385 and XM25_RS11520 and XM25_RS02475 and XM25_RS13480 and XM25_RS08460 and XM25_RS08330 and XM25_RS03145 and XM25_RS03945) or (XM25_RS08350 and XM25_RS08420 and XM25_RS03780 and XM25_RS02460 and XM25_RS20950 and XM25_RS08440 and XM25_RS04500) or (XM25_RS03160 and XM25_RS02470 and XM25_RS19585 and XM25_RS04490 and XM25_RS10540) or (XM25_RS02465 and XM25_RS04495 and XM25_RS03155)

4. Na+/glutamate symport
   L-Glutamate [extracellular space] + Na+ [extracellular space] <=> L-Glutamate [cytosol] + Na+ [cytosol]
   Genes: XM25_RS05725

5. nonpolar-amino-acid-transporting ATPase, EC 3.6.3.22
   H2O [cytosol] + ATP [cytosol] + L-Leucine [extracellular space] => ADP [cytosol] + Phosphate [cytosol] + H+ [cytosol] + L-Leucine [cytosol]
   Genes: (XM25_RS06490 and XM25_RS16920 and XM25_RS13935 and XM25_RS08380 and XM25_RS03570 and XM25_RS06555 and XM25_RS03465 and XM25_RS06450) or (XM25_RS06430 and XM25_RS16900 and XM25_RS05255) or (XM25_RS06565 and XM25_RS06440 and XM25_RS08365 and XM25_RS06385 and XM25_RS16910 and XM25_RS06480) or (XM25_RS08385 and XM25_RS03470 and XM25_RS06560 and XM25_RS06445 and XM25_RS06485 and XM25_RS06390 and XM25_RS13940 and XM25_RS16925) or (XM25_RS03480 and XM25_RS06435 and XM25_RS06570 and XM25_RS08370 and XM25_RS16915 and XM25_RS03580 and XM25_RS13950)

6. ATP phosphohydrolase (polar-amino-acid-importing), EC 3.6.3.21
   H2O [cytosol] + ATP [cytosol] + L-Histidine [extracellular space] => ADP [cytosol] + Phosphate [cytosol] + H+ [cytosol] + L-Histidine [cytosol]
   Genes: XM25_RS12910

7. ethanesulfonate transport via ABC system
   H2O [cytosol] + ATP [cytosol] + ethanesulfonate [extracellular space] => ADP [cytosol] + Phosphate [cytosol] + H+ [cytosol] + ethanesulfonate [cytosol]
   Genes: XM25_RS13090

8. ATP phosphohydrolase (taurine-importing), EC 3.6.3.36, 3.A.1.17.-
   H2O [cytosol] + ATP [cytosol] + Taurine [extracellular space] => ADP [cytosol] + Phosphate [cytosol] + H+ [cytosol] + Taurine [cytosol]
   Genes: XM25_RS13090

9. spermidine transport via ABC system, EC 3.6.3.31
   H2O [cytosol] + ATP [cytosol] + Spermidine [extracellular space] => ADP [cytosol] + Phosphate [cytosol] + H+ [cytosol] + Spermidine [cytosol]
   Genes: XM25_RS05170 and XM25_RS21720 and XM25_RS16655 and XM25_RS20850 and XM25_RS03705 and XM25_RS12820 and XM25_RS12825 and XM25_RS03710 and XM25_RS12830 and XM25_RS16650 and XM25_RS12815 and XM25_RS21725 and XM25_RS16660 and XM25_RS03700 and XM25_RS21730 and XM25_RS21735 and XM25_RS03715 and XM25_RS08960

10. putrescine transport via ABC system, EC 3.6.3.31
   H2O [cytosol] + ATP [cytosol] + Putrescine [extracellular space] => ADP [cytosol] + Phosphate [cytosol] + H+ [cytosol] + Putrescine [cytosol]
   Genes: XM25_RS21720 and XM25_RS05170 and XM25_RS16655 and XM25_RS20850 and XM25_RS03700 and XM25_RS12830 and XM25_RS03710 and XM25_RS12825 and XM25_RS03705 and XM25_RS16650 and XM25_RS12815 and XM25_RS16660 and XM25_RS21725 and XM25_RS12820 and XM25_RS21730 and XM25_RS21735 and XM25_RS03715 and XM25_RS08960

11. L-arabinose transport via ABC system
   H2O [cytosol] + ATP [cytosol] + L-Arabinose [extracellular space] => ADP [cytosol] + Phosphate [cytosol] + H+ [cytosol] + L-Arabinose [cytosol]
   Genes: XM25_RS13140 or XM25_RS12795 or XM25_RS12790 or XM25_RS12785

12. ATP phosphohydrolase (disaccharide-importing), EC 3.6.3.18
   H2O [cytosol] + ATP [cytosol] + Amylotriose [extracellular space] => ADP [cytosol] + Phosphate [cytosol] + H+ [cytosol] + Amylotriose [cytosol]
   Genes: XM25_RS13615 and XM25_RS00260 and XM25_RS16115 and XM25_RS03360 and XM25_RS16110 and XM25_RS03845 and XM25_RS12970 and XM25_RS12980 and XM25_RS04205 and XM25_RS20960 and XM25_RS04215 and XM25_RS22055 and XM25_RS16125 and XM25_RS12975 and XM25_RS16120 and XM25_RS13495 and XM25_RS06265 and XM25_RS04210 and XM25_RS12965 and XM25_RS13135 and XM25_RS03800

13. ATP phosphohydrolase (polar-amino-acid-importing), EC 3.6.3.21
   H2O [cytosol] + ATP [cytosol] + L-Aspartate [extracellular space] => ADP [cytosol] + Phosphate [cytosol] + L-Aspartate [cytosol] + H+ [cytosol]
   Genes: XM25_RS07615 and XM25_RS07595 and XM25_RS07610 and XM25_RS07605 and XM25_RS21900

14. Maltose-ABC transport, EC 3.6.3.18, 3.6.3.19, 3.A.1.1.-
   H2O [cytosol] + ATP [cytosol] + Maltose [extracellular space] => ADP [cytosol] + Phosphate [cytosol] + H+ [cytosol] + Maltose [cytosol]
   Genes: (XM25_RS03845 and XM25_RS22055 and XM25_RS00260 and XM25_RS04205 and XM25_RS12965 and XM25_RS13135 and XM25_RS03800 and XM25_RS03360 and XM25_RS16110) or XM25_RS13140 or (XM25_RS06400 and XM25_RS06405 and XM25_RS06410) or (XM25_RS13615 and XM25_RS12970 and XM25_RS12980 and XM25_RS04210 and XM25_RS20960 and XM25_RS16125 and XM25_RS04215 and XM25_RS12975 and XM25_RS16115 and XM25_RS16120 and XM25_RS13495 and XM25_RS06265)

15. ATP phosphohydrolase (polar-amino-acid-importing), EC 3.6.3.21
   H2O [cytosol] + ATP [cytosol] + L-Glutamate [extracellular space] => ADP [cytosol] + Phosphate [cytosol] + L-Glutamate [cytosol] + H+ [cytosol]
   Genes: XM25_RS07615 and XM25_RS07595 and XM25_RS07610 and XM25_RS07605 and XM25_RS21900

16. Isethionate transport via ABC system
   H2O [cytosol] + ATP [cytosol] + Isethionate [extracellular space] => ADP [cytosol] + Phosphate [cytosol] + H+ [cytosol] + Isethionate [cytosol]
   Genes: XM25_RS13090

17. butanesulfonate transport via ABC system
   H2O [cytosol] + ATP [cytosol] + butanesulfonate [extracellular space] => ADP [cytosol] + Phosphate [cytosol] + H+ [cytosol] + butanesulfonate [cytosol]
   Genes: XM25_RS13090

18. Glycine betaine transport via ABC system, EC 3.A.1.12.-
   H2O [cytosol] + ATP [cytosol] + BET [extracellular space] => ADP [cytosol] + Phosphate [cytosol] + H+ [cytosol] + BET [cytosol]
   Genes: (XM25_RS20495 and XM25_RS06295) or XM25_RS06285

19. nonpolar-amino-acid-transporting ATPase, EC 3.6.3.22
   H2O [cytosol] + ATP [cytosol] + L-Proline [extracellular space] => ADP [cytosol] + Phosphate [cytosol] + H+ [cytosol] + L-Proline [cytosol]
   Genes: (XM25_RS20495 and XM25_RS06295) or XM25_RS06285

20. manganese transport in via proton symport, EC 2.A.55.-.-
   Mn2+ [extracellular space] + H+ [extracellular space] => Mn2+ [cytosol] + H+ [cytosol]
   Genes: XM25_RS18985 and XM25_RS14720

21. monosaccharide-transporting ATPase, EC 3.6.3.17
   H2O [cytosol] + ATP [cytosol] + D-Ribose [extracellular space] => ADP [cytosol] + Phosphate [cytosol] + H+ [cytosol] + D-Ribose [cytosol]
   Genes: XM25_RS16685 and XM25_RS01795 and XM25_RS17860 and XM25_RS10285 and XM25_RS01800 and XM25_RS11580 and XM25_RS16680 and XM25_RS11585 and XM25_RS07025

22. sulfoacetate transport via ABC system
   H2O [cytosol] + ATP [cytosol] + Sulfoacetate [extracellular space] => ADP [cytosol] + Phosphate [cytosol] + H+ [cytosol] + Sulfoacetate [cytosol]
   Genes: XM25_RS13090

23. maltohexaose transport via ABC system
   H2O [cytosol] + ATP [cytosol] + Maltohexaose [extracellular space] => ADP [cytosol] + Phosphate [cytosol] + H+ [cytosol] + Maltohexaose [cytosol]
   Genes: (XM25_RS13615 and XM25_RS04215 and XM25_RS12975 and XM25_RS16120) or (XM25_RS12970 and XM25_RS04210 and XM25_RS20960 and XM25_RS16115 and XM25_RS06265) or (XM25_RS03845 and XM25_RS00260 and XM25_RS22055 and XM25_RS04205 and XM25_RS12965 and XM25_RS13135 and XM25_RS03360 and XM25_RS03800 and XM25_RS16110) or (XM25_RS13495 and XM25_RS16125 and XM25_RS12980)

24. nonpolar-amino-acid-transporting ATPase, EC 3.6.3.22
   H2O [cytosol] + ATP [cytosol] + L-Isoleucine [extracellular space] => ADP [cytosol] + Phosphate [cytosol] + H+ [cytosol] + L-Isoleucine [cytosol]
   Genes: (XM25_RS06490 and XM25_RS16920 and XM25_RS13935 and XM25_RS08380 and XM25_RS03570 and XM25_RS06555 and XM25_RS03465 and XM25_RS06450) or (XM25_RS06430 and XM25_RS16900 and XM25_RS05255) or (XM25_RS06565 and XM25_RS06440 and XM25_RS08365 and XM25_RS06385 and XM25_RS16910 and XM25_RS06480) or (XM25_RS03470 and XM25_RS08385 and XM25_RS06560 and XM25_RS06445 and XM25_RS06485 and XM25_RS06390 and XM25_RS13940 and XM25_RS16925) or (XM25_RS03480 and XM25_RS06435 and XM25_RS06570 and XM25_RS08370 and XM25_RS16915 and XM25_RS03580 and XM25_RS13950)

25. methanesulfonate transport via ABC system
   H2O [cytosol] + ATP [cytosol] + methanesulfonate [extracellular space] => ADP [cytosol] + Phosphate [cytosol] + H+ [cytosol] + methanesulfonate [cytosol]
   Genes: XM25_RS13090

26. nonpolar-amino-acid-transporting ATPase, EC 3.6.3.22
   H2O [cytosol] + ATP [cytosol] + L-Valine [extracellular space] => ADP [cytosol] + Phosphate [cytosol] + H+ [cytosol] + L-Valine [cytosol]
   Genes: (XM25_RS06490 and XM25_RS16920 and XM25_RS13935 and XM25_RS08380 and XM25_RS03570 and XM25_RS06555 and XM25_RS03465 and XM25_RS06450) or (XM25_RS06430 and XM25_RS16900 and XM25_RS05255) or (XM25_RS06565 and XM25_RS06440 and XM25_RS08365 and XM25_RS06385 and XM25_RS16910 and XM25_RS06480) or (XM25_RS08385 and XM25_RS03470 and XM25_RS06560 and XM25_RS06445 and XM25_RS06485 and XM25_RS06390 and XM25_RS13940 and XM25_RS16925) or (XM25_RS03480 and XM25_RS06435 and XM25_RS06570 and XM25_RS08370 and XM25_RS16915 and XM25_RS03580 and XM25_RS13950)

27. thiamine transport via ABC system, EC 7.6.2.p
   H2O [cytosol] + ATP [cytosol] + Thiamin [extracellular space] => ADP [cytosol] + Phosphate [cytosol] + H+ [cytosol] + Thiamin [cytosol]
   Genes: XM25_RS13870 and XM25_RS13875

28. D-Glucose-ABC transport, EC 7.5.2.-
   H2O [cytosol] + ATP [cytosol] + D-Glucose [extracellular space] => ADP [cytosol] + Phosphate [cytosol] + D-Glucose [cytosol] + H+ [cytosol]
   Genes: XM25_RS13140

Genes: XM25_RS06205, XM25_RS09750, XM25_RS09745, XM25_RS11590, XM25_RS09740, XM25_RS08525, XM25_RS08530, XM25_RS01155, XM25_RS07440, XM25_RS04470, XM25_RS07385, XM25_RS11520, XM25_RS02475, XM25_RS13480, XM25_RS08460, XM25_RS08330, XM25_RS03145, XM25_RS03945, XM25_RS08350, XM25_RS08420, XM25_RS03780, XM25_RS02460, XM25_RS20950, XM25_RS08440, XM25_RS04500, XM25_RS03160, XM25_RS02470, XM25_RS19585, XM25_RS04490, XM25_RS10540, XM25_RS02465, XM25_RS04495, XM25_RS03155, XM25_RS05725, XM25_RS06490, XM25_RS16920, XM25_RS13935, XM25_RS08380, XM25_RS03570, XM25_RS06555, XM25_RS03465, XM25_RS06450, XM25_RS06430, XM25_RS16900, XM25_RS05255, XM25_RS06565, XM25_RS06440, XM25_RS08365, XM25_RS06385, XM25_RS16910, XM25_RS06480, XM25_RS08385, XM25_RS03470, XM25_RS06560, XM25_RS06445, XM25_RS06485, XM25_RS06390, XM25_RS13940, XM25_RS16925, XM25_RS03480, XM25_RS06435, XM25_RS06570, XM25_RS08370, XM25_RS16915, XM25_RS03580, XM25_RS13950, XM25_RS12910, XM25_RS13090, XM25_RS05170, XM25_RS21720, XM25_RS16655, XM25_RS20850, XM25_RS03705, XM25_RS12820, XM25_RS12825, XM25_RS03710, XM25_RS12830, XM25_RS16650, XM25_RS12815, XM25_RS21725, XM25_RS16660, XM25_RS03700, XM25_RS21730, XM25_RS21735, XM25_RS03715, XM25_RS08960, XM25_RS13140, XM25_RS12795, XM25_RS12790, XM25_RS12785, XM25_RS13615, XM25_RS00260, XM25_RS16115, XM25_RS03360, XM25_RS16110, XM25_RS03845, XM25_RS12970, XM25_RS12980, XM25_RS04205, XM25_RS20960, XM25_RS04215, XM25_RS22055, XM25_RS16125, XM25_RS12975, XM25_RS16120, XM25_RS13495, XM25_RS06265, XM25_RS04210, XM25_RS12965, XM25_RS13135, XM25_RS03800, XM25_RS07615, XM25_RS07595, XM25_RS07610, XM25_RS07605, XM25_RS21900, XM25_RS06400, XM25_RS06405, XM25_RS06410, XM25_RS20495, XM25_RS06295, XM25_RS06285, XM25_RS18985, XM25_RS14720, XM25_RS16685, XM25_RS01795, XM25_RS17860, XM25_RS10285, XM25_RS01800, XM25_RS11580, XM25_RS16680, XM25_RS11585, XM25_RS07025, XM25_RS13870, XM25_RS13875

Subsystem: Transport, Inner Membrane